GDP-L-fucose biosynthesis via de novo pathway in Leptospira alstonii serovar Pingchang str. 80-412

Class: Nucleotide-sugar biosynthesis. Proteins placed by automatic annotation (unreviewed entries).

Sub-pathway: GDP-L-fucose from GDP-alpha-D-mannose
Step 2 of 2: GDP-L-fucose synthase (EC 1.1.1.271). Genes: fcl (LEP1GSC193_4349, T0H3P8)
  GDP-beta-L-fucose + NADP(+) = GDP-4-dehydro-alpha-D-rhamnose + NADPH + H(+) [RHEA:18885]
